MapMan bin: Coenzyme metabolism > FMN/FAD biosynthesis > FMN hydrolase
Species: Lotus japonicus
Database: MapMan bin assignment (MapMan store resource 543)
Identifier: 7.10.10
Parent bin: Coenzyme metabolism > FMN/FAD biosynthesis

Genes assigned to this bin (1):
- lotjagi1g1v0483700
